Tricarboxylic acid cycle in Marinomonas aquimarina

Class: Carbohydrate metabolism. Proteins placed by automatic annotation (unreviewed entries).

Sub-pathway: succinate from succinyl-CoA (ligase route)
Step 1 of 1: succinate--CoA ligase (ADP-forming) (EC 6.2.1.5); succinate--CoA ligase (GDP-forming) (EC 6.2.1.4). Genes: sucD (MAQ5080_02520, A0A1A8TK01), sucC (MAQ5080_02521, A0A1A8TLB0)
  succinate + ATP + CoA = succinyl-CoA + ADP + phosphate [RHEA:17661]
  GTP + succinate + CoA = succinyl-CoA + GDP + phosphate [RHEA:22120]

Sub-pathway: fumarate from succinate (eukaryal route)
Step 1 of 1: succinate dehydrogenase (EC 1.3.5.1). Genes: sdhA (MAQ5080_02526, A0A1A8TIP0)
  a quinone + succinate = fumarate + a quinol [RHEA:40523]

Sub-pathway: (S)-malate from fumarate
Step 1 of 1: fumarate hydratase (EC 4.2.1.2). Genes: fumC (MAQ5080_02204, A0A1A8THS0)
  (S)-malate = fumarate + H2O [RHEA:12460]

Sub-pathway: oxaloacetate from (S)-malate (quinone route)
Step 1 of 1: malate dehydrogenase (quinone) (EC 1.1.5.4). Genes: mqo_1 (MAQ5080_00343, A0A1A8T4C8), mqo_2 (MAQ5080_02629, A0A1A8TJJ4)
  (S)-malate + a quinone = a quinol + oxaloacetate [RHEA:46012]

Sub-pathway: isocitrate from oxaloacetate
Step 1 of 2: citrate synthase (unknown stereospecificity) (EC 2.3.3.16); citrate (Si)-synthase (EC 2.3.3.1). Genes: gltA (MAQ5080_02529, A0A1A8TK20)
  oxaloacetate + acetyl-CoA + H2O = citrate + CoA + H(+) [RHEA:16845]
Step 1 of 2: citrate synthase (unknown stereospecificity) (EC 2.3.3.16); citrate (Si)-synthase (EC 2.3.3.1); 2-methylcitrate synthase (EC 2.3.3.5). Genes: prpC (MAQ5080_01030, A0A1A8T9T7)
  oxaloacetate + acetyl-CoA + H2O = citrate + CoA + H(+) [RHEA:16845]
  propanoyl-CoA + oxaloacetate + H2O = (2S,3S)-2-methylcitrate + CoA + H(+) [RHEA:23780]
Step 2 of 2: aconitate hydratase (EC 4.2.1.3); 2-methylisocitrate dehydratase (EC 4.2.1.99). Genes: acnB_1 (MAQ5080_02000, A0A1A8TG38)
  citrate = D-threo-isocitrate [RHEA:10336]
  (2S,3R)-3-hydroxybutane-1,2,3-tricarboxylate = 2-methyl-cis-aconitate + H2O [RHEA:17941]

Not placed at a step:
Other members. Genes: sdhD (MAQ5080_02527, A0A1A8TKM1)
